Organism: Actinomadura geliboluensis. Proteins placed by automatic annotation (unreviewed entries).

Sub-pathway: L-seryl-tRNA(Sec) from L-serine and tRNA(Sec)
Step 1 of 1: serine--tRNA ligase (EC 6.1.1.11). Genes: serS (ETD96_13505, A0A5S4H4Z2)
  tRNA(Ser) + L-serine + ATP = L-seryl-tRNA(Ser) + AMP + diphosphate + H(+) [RHEA:12292]
  tRNA(Sec) + L-serine + ATP = L-seryl-tRNA(Sec) + AMP + diphosphate + H(+) [RHEA:42580]

Sub-pathway: selenocysteinyl-tRNA(Sec) from L-seryl-tRNA(Sec) (bacterial route)
Step 1 of 1: L-seryl-tRNA(Sec) selenium transferase (EC 2.9.1.1). Genes: selA (ETD96_11235, A0A5S4H564)
  L-seryl-tRNA(Sec) + selenophosphate + H(+) = L-selenocysteinyl-tRNA(Sec) + phosphate [RHEA:22728]

Pathway: selenocysteinyl-tRNA(Sec) biosynthesis (aminoacyl-trna biosynthesis) in Actinomadura geliboluensis.
